MapMan bin: Protein biosynthesis > ribosome biogenesis > rRNA biosynthesis > post-transcriptional rRNA modification > methylation > C/D small nucleolar ribonucleoprotein (snoRNP) rRNA methylation complex > methyltransferase component Nop1/fibrillarin
Species: Setaria viridis
Database: MapMan bin assignment (PLAZA 5.0)
Identifier: 17.1.1.2.1.5.1
Parent bin: Protein biosynthesis > ribosome biogenesis > rRNA biosynthesis > post-transcriptional rRNA modification > methylation > C/D small nucleolar ribonucleoprotein (snoRNP) rRNA methylation complex

Genes assigned to this bin (1):
- LOC117841615 (rRNA 2'-O-methyltransferase fibrillarin 2)
